5-phospho-alpha-D-ribose 1-diphosphate biosynthesis in Fibrisoma limi BUZ 3

Class: Metabolic intermediate biosynthesis. Proteins placed by automatic annotation (unreviewed entries).

Sub-pathway: 5-phospho-alpha-D-ribose 1-diphosphate from D-ribose 5-phosphate (route II)
Step 3 of 3: ribose 1,5-bisphosphate phosphokinase (EC 2.7.4.23). Genes: phnN (BN8_00503, I2GCF0)
  alpha-D-ribose 1,5-bisphosphate + ATP = 5-phospho-alpha-D-ribose 1-diphosphate + ADP [RHEA:20109]
